N-acetylneuraminate metabolism in Actinomadura rubrisoli

Class: Amino-sugar metabolism. Proteins placed by automatic annotation (unreviewed entries).

Other members. Genes: E1298_26115 (A0A4V6PET3)
